One subsystem of EMBL GEMs Acidovorax temperans KY4, a genome-scale metabolic model of Acidovorax temperans KY4: 5 reactions and 1 gene.
The model file names no subsystems; reactions are grouped by the subsystem or pathway that their identifiers have in BiGG, VMH, KEGG or MetaCyc, so a group may be only a fragment of its pathway.

1. 4 hydroxyphenylacetate 3 monooxygenase FADH2, EC 1.14.14.9
   FADH2 + O2 + 4-Hydroxyphenylacetate → FAD + H2O + 3-4-Dihydroxyphenylacetate  (cytosol)

2. 3 4 dihydroxyphenylacetate 2 3 dioxygenase, EC 1.13.11.15
   O2 + 3-4-Dihydroxyphenylacetate → H+ + 2-Hydroxy-5-carboxymethylmuconate-Semialdehyde  (cytosol)

3. 4 carboxy 2 hydroxymuconate 6 semialdehyde dehydrogenase, EC 1.2.1.60
   H2O + NAD+ + 2-Hydroxy-5-carboxymethylmuconate-Semialdehyde → 2 H+ + NADH + 5-Carboxymethyl-2-hydroxymuconate  (cytosol)

4. 5 carboxymethyl 2 hydroxymuconate delta isomerase, EC 5.3.3.10
   5-Carboxymethyl-2-hydroxymuconate → 5-Carboxy-2-oxohept-3-enedioate  (cytosol)

5. 5 carboxy 2 oxohept 3 enedioate decarboxylation
   H+ + 5-Carboxy-2-oxohept-3-enedioate → CO2 + 2-Hydroxyhepta-2-4-dienedioate  (cytosol)
   Genes: WP_044402879.1

Subsystem: 4 hydroxyphenylacetate catabolism